A KEGG organism pathway
Organism: Lates calcarifer (barramundi perch) (Eukaryotes > Animals > Fishes > other Teleostei)
Derived from the reference map by orthology, which does not show that the pathway is active here.

[Genes]
  tyro3 (108891607): LOW QUALITY PROTEIN: tyrosine-protein kinase receptor TYRO3 [K05116; EC 2.7.10.1]
  108875796: C-type lectin domain family 4 member M-like [K06563]
  108875798: C-type lectin domain family 4 member M [K06563]
  108885756: C-type lectin domain family 4 member M isoform X2 [K06563]
  phb1 (108872775): prohibitin [K17080]
  108882159: matrix remodeling-associated protein 8 [K24402]
  108889402: matrix remodeling-associated protein 8 [K24402]

The pathway described above: Virion - Flavivirus and Alphavirus - Lates calcarifer (barramundi perch)
KEGG pathway lcf03264
Class: Genetic Information Processing > Information processing in viruses
